One subsystem of EMBL GEMs Proteiniborus ethanoligenes DSM 21650, a genome-scale metabolic model of Proteiniborus ethanoligenes DSM 21650: 7 reactions and 7 genes.
The model file names no subsystems; reactions are grouped by the subsystem or pathway that their identifiers have in BiGG, VMH, KEGG or MetaCyc, so a group may be only a fragment of its pathway.

1. Acetate kinase, EC 2.7.2.15
   Acetate + ATP ⇌ Acetyl phosphate + ADP  (cytosol)
   Genes: WP_091729471.1

2. Phosphotransacetylase, EC 2.3.1.8
   Acetyl-CoA + Phosphate ⇌ Acetyl phosphate + CoA  (cytosol)
   Genes: WP_091730181.1

3. Alcohol dehydrogenase (ethanol), EC 1.1.1.71
   Ethanol + NAD+ ⇌ Acetaldehyde + H+ + NADH  (cytosol)

4. Acetaldehyde dehydrogenase (acetylating), EC 1.2.1.10
   Acetaldehyde + CoA + NAD+ ⇌ Acetyl-CoA + H+ + NADH  (cytosol)
   Genes: WP_091729756.1

5. D-lactate dehydrogenase, EC 1.1.1.28
   D-Lactate + NAD+ ⇌ H+ + NADH + Pyruvate  (cytosol)
   Genes: WP_091727814.1

6. Sodium transport out via ABC system, EC 3.6.3.15, 3.6.3.7
   ATP [cytosol] + H2O [cytosol] + Sodium [cytosol] → ADP [cytosol] + H+ [cytosol] + Phosphate [cytosol] + Sodium [extracellular space]
   Genes: WP_091731589.1 and WP_091731591.1

7. Oxaloacetate decarboxylase, EC 4.1.1.3
   H+ + Oxaloacetate → CO2 + Pyruvate  (cytosol)
   Genes: WP_091728287.1

Subsystem: Pyruvate metabolism